Tetrahydrofolate interconversion in Streptomyces ficellus

Class: One-carbon metabolism. Proteins placed by automatic annotation (unreviewed entries).

Member: glycine hydroxymethyltransferase (EC 2.1.2.1). Genes: glyA (EIZ62_12345, A0A6I6F5L8), glyA (EIZ62_09155, A0A6I6FIC8), glyA (EIZ62_09805, A0A6I6FIM2)
  (6R)-5,10-methylene-5,6,7,8-tetrahydrofolate + glycine + H2O = (6S)-5,6,7,8-tetrahydrofolate + L-serine [RHEA:15481]
Member: methylenetetrahydrofolate reductase (NADH) (EC 1.5.1.54); methylenetetrahydrofolate reductase [NAD(P)H] (EC 1.5.1.20). Genes: metF (EIZ62_03970, A0A6I6FG77), metF (EIZ62_24600, A0A6I6FIH2)
  (6S)-5-methyl-5,6,7,8-tetrahydrofolate + NAD(+) = (6R)-5,10-methylene-5,6,7,8-tetrahydrofolate + NADH + H(+) [RHEA:19821]
Member: methenyltetrahydrofolate cyclohydrolase (EC 3.5.4.9); methylenetetrahydrofolate dehydrogenase (NADP(+)) (EC 1.5.1.5). Genes: folD (EIZ62_12455, A0A6I6F7L6), folD (EIZ62_00985, A0A6I6FLC1)
  (6R)-5,10-methenyltetrahydrofolate + H2O = (6R)-10-formyltetrahydrofolate + H(+) [RHEA:23700]
  (6R)-5,10-methylene-5,6,7,8-tetrahydrofolate + NADP(+) = (6R)-5,10-methenyltetrahydrofolate + NADPH [RHEA:22812]
